Glucan Metabolism in Nocardiopsis halotolerans DSM 44410
Subsystem of EMBL GEMs Nocardiopsis halotolerans DSM 44410, a genome-scale metabolic model of Nocardiopsis halotolerans DSM 44410. It holds 5 reactions and 4 genes.
The model file names no subsystems; reactions are grouped by the subsystem or pathway that their identifiers have in BiGG, VMH, KEGG or MetaCyc, so a group may be only a fragment of its pathway.

- 3 H2O + Beta-1,3/1,4-glucan (Barley, n=4, Glc beta1->3,4 Glc) => 4 D-Glucose in the cytosol. Glucan hydrolysis by beta-1,4- and beta-1,3 glucosidase, encoded by WP_017569619.1 or WP_017571450.1 or WP_017573221.1.
- 5 H2O + Beta-1,3/1,4-glucan (Barley, n=6, Glc beta1->3,4 Glc) => 6 D-Glucose in the cytosol. Glucan hydrolysis by beta-1,4- and beta-1,3 glucosidase, encoded by WP_017569619.1 or WP_017571450.1 or WP_017573221.1.
- 249 H2O + Beta-1,3/1,4-glucan (Barley, n=1500, Glc beta1->3,4 Glc) => 250 Beta-1,3/1,4-glucan (Barley, n=6, Glc beta1->3,4 Glc) in the extracellular space. Glucan hydrolysis by beta-1,4- and beta-1,3 glucosidase, encoded by WP_026122290.1.
- 309 H2O + Beta-1,3/1,4-glucan (Barley, n=1500, Glc beta1->3,4 Glc) => 180 Beta-1,3/1,4-glucan (Barley, n=4, Glc beta1->3,4 Glc) + 130 Beta-1,3/1,4-glucan (Barley, n=6, Glc beta1->3,4 Glc) in the extracellular space. Glucan hydrolysis by beta-1,4- and beta-1,3 glucosidase, encoded by WP_026122290.1.
- 374 H2O + Beta-1,3/1,4-glucan (Barley, n=1500, Glc beta1->3,4 Glc) => 375 Beta-1,3/1,4-glucan (Barley, n=4, Glc beta1->3,4 Glc) in the extracellular space. Glucan hydrolysis by beta-1,4- and beta-1,3 glucosidase, encoded by WP_026122290.1.

Genes: WP_017569619.1, WP_017571450.1, WP_017573221.1, WP_026122290.1